A KEGG organism pathway
Organism: Pseudophryne corroboree (corroboree frog) (Eukaryotes > Animals > Amphibians > Anura)
Derived from the reference map by orthology, which does not show that the pathway is active here.

## Reaction sequence 1
1. Acetyl-[acyl-carrier protein] + Malonyl-[acyl-carrier protein] => Acetoacetyl-[acp]. Acetyl-[acyl-carrier protein] + Malonyl-[acyl-carrier protein] <=> Acetoacetyl-[acp] + CO2 + Acyl-carrier protein (R04355, EC 2.3.1.179, 2.3.1.85). Catalysed by fatty acid synthase, animal type: FASN (135056285); 3-oxoacyl-[acyl-carrier-protein] synthase II: OXSM (134927572).
2. Acetoacetyl-[acp] <=> (3R)-3-Hydroxybutanoyl-[acyl-carrier protein]. (3R)-3-Hydroxybutanoyl-[acyl-carrier protein] + NADP+ <=> Acetoacetyl-[acp] + NADPH + H+ (R04533, EC 2.3.1.85). Catalysed by fatty acid synthase, animal type: FASN.
3. (3R)-3-Hydroxybutanoyl-[acyl-carrier protein] <=> But-2-enoyl-[acyl-carrier protein]. (3R)-3-Hydroxybutanoyl-[acyl-carrier protein] <=> But-2-enoyl-[acyl-carrier protein] + H2O (R04428, EC 2.3.1.85). Catalysed by fatty acid synthase, animal type: FASN.
4. But-2-enoyl-[acyl-carrier protein] <=> Butyryl-[acp]. Butyryl-[acp] + NADP+ <=> But-2-enoyl-[acyl-carrier protein] + NADPH + H+ (R04430, EC 2.3.1.85, 1.3.1.-). Catalysed by fatty acid synthase, animal type: FASN; mitochondrial enoyl-[acyl-carrier protein] reductase / trans-2-enoyl-CoA reductase: MECR (135037113).
5. Butyryl-[acp] + Malonyl-[acyl-carrier protein] => 3-Oxohexanoyl-[acp]. Butyryl-[acp] + Malonyl-[acyl-carrier protein] <=> 3-Oxohexanoyl-[acp] + CO2 + Acyl-carrier protein (R04952, EC 2.3.1.179, 2.3.1.85). Catalysed by fatty acid synthase, animal type: FASN; 3-oxoacyl-[acyl-carrier-protein] synthase II: OXSM.
6. 3-Oxohexanoyl-[acp] <=> (3R)-3-Hydroxyhexanoyl-[acyl-carrier protein]. (3R)-3-Hydroxyhexanoyl-[acyl-carrier protein] + NADP+ <=> 3-Oxohexanoyl-[acp] + NADPH + H+ (R04953, EC 2.3.1.85). Catalysed by fatty acid synthase, animal type: FASN.
7. (3R)-3-Hydroxyhexanoyl-[acyl-carrier protein] <=> trans-Hex-2-enoyl-[acp]. (3R)-3-Hydroxyhexanoyl-[acyl-carrier protein] <=> trans-Hex-2-enoyl-[acp] + H2O (R04954, EC 2.3.1.85). Catalysed by fatty acid synthase, animal type: FASN.
8. trans-Hex-2-enoyl-[acp] <=> Hexanoyl-[acp]. Hexanoyl-[acp] + NADP+ <=> trans-Hex-2-enoyl-[acp] + NADPH + H+ (R04956, EC 2.3.1.85, 1.3.1.-). Catalysed by fatty acid synthase, animal type: FASN; mitochondrial enoyl-[acyl-carrier protein] reductase / trans-2-enoyl-CoA reductase: MECR.
9. Hexanoyl-[acp] + Malonyl-[acyl-carrier protein] => 3-Oxooctanoyl-[acp]. Hexanoyl-[acp] + Malonyl-[acyl-carrier protein] <=> 3-Oxooctanoyl-[acp] + CO2 + Acyl-carrier protein (R04957, EC 2.3.1.179, 2.3.1.85). Catalysed by fatty acid synthase, animal type: FASN; 3-oxoacyl-[acyl-carrier-protein] synthase II: OXSM.
10. 3-Oxooctanoyl-[acp] <=> (3R)-3-Hydroxyoctanoyl-[acyl-carrier protein]. (3R)-3-Hydroxyoctanoyl-[acyl-carrier protein] + NADP+ <=> 3-Oxooctanoyl-[acp] + NADPH + H+ (R04536, EC 2.3.1.85). Catalysed by fatty acid synthase, animal type: FASN.
11. (3R)-3-Hydroxyoctanoyl-[acyl-carrier protein] <=> trans-Oct-2-enoyl-[acp]. (3R)-3-Hydroxyoctanoyl-[acyl-carrier protein] <=> trans-Oct-2-enoyl-[acp] + H2O (R04537, EC 2.3.1.85). Catalysed by fatty acid synthase, animal type: FASN.
12. trans-Oct-2-enoyl-[acp] <=> Octanoyl-[acp]. Octanoyl-[acp] + NADP+ <=> trans-Oct-2-enoyl-[acp] + NADPH + H+ (R04959, EC 2.3.1.85, 1.3.1.-). Catalysed by fatty acid synthase, animal type: FASN; mitochondrial enoyl-[acyl-carrier protein] reductase / trans-2-enoyl-CoA reductase: MECR.
13. Octanoyl-[acp] + Malonyl-[acyl-carrier protein] => 3-Oxodecanoyl-[acp]. Octanoyl-[acp] + Malonyl-[acyl-carrier protein] <=> 3-Oxodecanoyl-[acp] + CO2 + Acyl-carrier protein (R04960, EC 2.3.1.179, 2.3.1.85). Catalysed by fatty acid synthase, animal type: FASN; 3-oxoacyl-[acyl-carrier-protein] synthase II: OXSM.
14. 3-Oxodecanoyl-[acp] <=> (3R)-3-Hydroxydecanoyl-[acyl-carrier protein]. (3R)-3-Hydroxydecanoyl-[acyl-carrier protein] + NADP+ <=> 3-Oxodecanoyl-[acp] + NADPH (R04534, EC 2.3.1.85). Catalysed by fatty acid synthase, animal type: FASN.
15. (3R)-3-Hydroxydecanoyl-[acyl-carrier protein] <=> trans-Dec-2-enoyl-[acp]. (3R)-3-Hydroxydecanoyl-[acyl-carrier protein] <=> trans-Dec-2-enoyl-[acp] + H2O (R04535, EC 2.3.1.85). Catalysed by fatty acid synthase, animal type: FASN.
16. trans-Dec-2-enoyl-[acp] <=> Decanoyl-[acp]. Decanoyl-[acp] + NADP+ <=> trans-Dec-2-enoyl-[acp] + NADPH + H+ (R04962, EC 2.3.1.85, 1.3.1.-). Catalysed by fatty acid synthase, animal type: FASN; mitochondrial enoyl-[acyl-carrier protein] reductase / trans-2-enoyl-CoA reductase: MECR.
17. Decanoyl-[acp] + Malonyl-[acyl-carrier protein] => 3-Oxododecanoyl-[acp]. Decanoyl-[acp] + Malonyl-[acyl-carrier protein] <=> 3-Oxododecanoyl-[acp] + CO2 + Acyl-carrier protein (R04963, EC 2.3.1.179, 2.3.1.85). Catalysed by fatty acid synthase, animal type: FASN; 3-oxoacyl-[acyl-carrier-protein] synthase II: OXSM.
18. 3-Oxododecanoyl-[acp] <=> (3R)-3-Hydroxydodecanoyl-[acyl-carrier protein]. (3R)-3-Hydroxydodecanoyl-[acyl-carrier protein] + NADP+ <=> 3-Oxododecanoyl-[acp] + NADPH + H+ (R04964, EC 2.3.1.85). Catalysed by fatty acid synthase, animal type: FASN.
19. (3R)-3-Hydroxydodecanoyl-[acyl-carrier protein] <=> trans-Dodec-2-enoyl-[acp]. (3R)-3-Hydroxydodecanoyl-[acyl-carrier protein] <=> trans-Dodec-2-enoyl-[acp] + H2O (R04965, EC 2.3.1.85). Catalysed by fatty acid synthase, animal type: FASN.
20. trans-Dodec-2-enoyl-[acp] <=> Dodecanoyl-[acyl-carrier protein]. Dodecanoyl-[acyl-carrier protein] + NADP+ <=> trans-Dodec-2-enoyl-[acp] + NADPH + H+ (R04725, EC 2.3.1.85, 1.3.1.-). Catalysed by fatty acid synthase, animal type: FASN; mitochondrial enoyl-[acyl-carrier protein] reductase / trans-2-enoyl-CoA reductase: MECR.
21. Dodecanoyl-[acyl-carrier protein] + Malonyl-[acyl-carrier protein] => 3-Oxotetradecanoyl-[acp]. Dodecanoyl-[acyl-carrier protein] + Malonyl-[acyl-carrier protein] <=> 3-Oxotetradecanoyl-[acp] + CO2 + Acyl-carrier protein (R04726, EC 2.3.1.179, 2.3.1.85). Catalysed by fatty acid synthase, animal type: FASN; 3-oxoacyl-[acyl-carrier-protein] synthase II: OXSM.
22. 3-Oxotetradecanoyl-[acp] <=> (3R)-3-Hydroxytetradecanoyl-[acyl-carrier protein]. (3R)-3-Hydroxytetradecanoyl-[acyl-carrier protein] + NADP+ <=> 3-Oxotetradecanoyl-[acp] + NADPH + H+ (R04566, EC 2.3.1.85). Catalysed by fatty acid synthase, animal type: FASN.
23. (3R)-3-Hydroxytetradecanoyl-[acyl-carrier protein] <=> trans-Tetradec-2-enoyl-[acp]. (3R)-3-Hydroxytetradecanoyl-[acyl-carrier protein] <=> trans-Tetradec-2-enoyl-[acp] + H2O (R04568, EC 2.3.1.85). Catalysed by fatty acid synthase, animal type: FASN.
24. trans-Tetradec-2-enoyl-[acp] <=> Tetradecanoyl-[acp]. Tetradecanoyl-[acp] + NADP+ <=> trans-Tetradec-2-enoyl-[acp] + NADPH + H+ (R04967, EC 2.3.1.85, 1.3.1.-). Catalysed by fatty acid synthase, animal type: FASN; mitochondrial enoyl-[acyl-carrier protein] reductase / trans-2-enoyl-CoA reductase: MECR.
25. Tetradecanoyl-[acp] + Malonyl-[acyl-carrier protein] => 3-Oxohexadecanoyl-[acp]. Tetradecanoyl-[acp] + Malonyl-[acyl-carrier protein] <=> 3-Oxohexadecanoyl-[acp] + CO2 + Acyl-carrier protein (R04968, EC 2.3.1.179, 2.3.1.85). Catalysed by fatty acid synthase, animal type: FASN; 3-oxoacyl-[acyl-carrier-protein] synthase II: OXSM.
26. 3-Oxohexadecanoyl-[acp] <=> (3R)-3-Hydroxypalmitoyl-[acyl-carrier protein]. (3R)-3-Hydroxypalmitoyl-[acyl-carrier protein] + NADP+ <=> 3-Oxohexadecanoyl-[acp] + NADPH + H+ (R04543, EC 2.3.1.85). Catalysed by fatty acid synthase, animal type: FASN.
27. (3R)-3-Hydroxypalmitoyl-[acyl-carrier protein] <=> trans-Hexadec-2-enoyl-[acp]. (3R)-3-Hydroxypalmitoyl-[acyl-carrier protein] <=> trans-Hexadec-2-enoyl-[acp] + H2O (R04544, EC 2.3.1.85). Catalysed by fatty acid synthase, animal type: FASN.
28. trans-Hexadec-2-enoyl-[acp] <=> Hexadecanoyl-[acp]. Hexadecanoyl-[acp] + NADP+ <=> trans-Hexadec-2-enoyl-[acp] + NADPH + H+ (R04970, EC 2.3.1.85, 1.3.1.-). Catalysed by fatty acid synthase, animal type: FASN; mitochondrial enoyl-[acyl-carrier protein] reductase / trans-2-enoyl-CoA reductase: MECR.

## Reaction sequence 2
1. Acetyl-CoA <=> Malonyl-CoA. ATP + Acetyl-CoA + HCO3- <=> ADP + Orthophosphate + Malonyl-CoA (R00742, EC 6.4.1.2). Catalysed by acetyl-CoA carboxylase / biotin carboxylase 2: ACACB (134887789); acetyl-CoA carboxylase / biotin carboxylase 1: ACACA (135004642).
2. Malonyl-CoA => Malonyl-[acyl-carrier protein]. Malonyl-CoA + Acyl-carrier protein <=> CoA + Malonyl-[acyl-carrier protein] (R01626, EC 2.3.1.85). Catalysed by fatty acid synthase, animal type: FASN.
3. From the substrate of step 1: Acetyl-CoA => Acetyl-[acyl-carrier protein]. Acetyl-CoA + Acyl-carrier protein <=> CoA + Acetyl-[acyl-carrier protein] (R01624, EC 2.3.1.85). Catalysed by fatty acid synthase, animal type: FASN.
4. Acetyl-[acyl-carrier protein] + Malonyl-[acyl-carrier protein] => Acetoacetyl-[acp]. Reaction R04355 (FASN, OXSM), as in step 1 of reaction sequence 1.

## Further reactions
  Hexadecanoic acid => Palmitoyl-CoA. ATP + Hexadecanoic acid + CoA <=> AMP + Palmitoyl-CoA + Diphosphate (R01280, EC 6.2.1.3). Catalysed by long-chain-fatty-acid---CoA ligase: ACSL3 (134909228), ACSL1 (134923206), ACSL6 (134933183), ACSL4 (134948978), ACSL5 (135056876).
  Acyl-[acyl-carrier protein] + Malonyl-[acyl-carrier protein] => 3-Oxoacyl-[acyl-carrier protein]. Acyl-[acyl-carrier protein] + Malonyl-[acyl-carrier protein] <=> 3-Oxoacyl-[acyl-carrier protein] + CO2 + Acyl-carrier protein (R02768, EC 2.3.1.179). Catalysed by 3-oxoacyl-[acyl-carrier-protein] synthase II: OXSM.
  trans-2,3-Dehydroacyl-[acyl-carrier protein] <=> Acyl-[acyl-carrier protein]. Acyl-[acyl-carrier protein] + NADP+ <=> trans-2,3-Dehydroacyl-[acyl-carrier protein] + NADPH + H+ (R01404, EC 1.3.1.-). Catalysed by fatty acid synthase, animal type: FASN; mitochondrial enoyl-[acyl-carrier protein] reductase / trans-2-enoyl-CoA reductase: MECR.
  Hexadecanoyl-[acp] + Malonyl-[acyl-carrier protein] => 3-Oxostearoyl-[acp]. Hexadecanoyl-[acp] + Malonyl-[acyl-carrier protein] <=> 3-Oxostearoyl-[acp] + Acyl-carrier protein + CO2 (R07762, EC 2.3.1.179). Catalysed by 3-oxoacyl-[acyl-carrier-protein] synthase II: OXSM.
  Tetradecanoyl-[acp] => Tetradecanoic acid. Tetradecanoyl-[acp] + H2O <=> Acyl-carrier protein + Tetradecanoic acid (R08159, EC 3.1.2.14). Catalysed by fatty acid synthase, animal type: FASN.
  Hexadecanoyl-[acp] => Hexadecanoic acid. Hexadecanoyl-[acp] + H2O <=> Acyl-carrier protein + Hexadecanoic acid (R01706, EC 2.3.1.85). Catalysed by fatty acid synthase, animal type: FASN.
  Malonyl-CoA + Acetyl-CoA => Long-chain fatty acid. Acetyl-CoA + n Malonyl-CoA + 2n NADPH + 2n H+ <=> Long-chain fatty acid + n CO2 + 2n NADP+ + (n+1) CoA + n H2O (R05188, EC 2.3.1.85). Catalysed by fatty acid synthase, animal type: FASN.
  Long-chain fatty acid => Long-chain acyl-CoA. ATP + Long-chain fatty acid + CoA <=> AMP + Diphosphate + Long-chain acyl-CoA (R00390, EC 6.2.1.3). Catalysed by long-chain-fatty-acid---CoA ligase: ACSL3, ACSL1, ACSL6, ACSL4, ACSL5.

## Other genes on the map
  HSD17B8 (134947955): 17beta-estradiol 17-dehydrogenase / 3alpha(17beta)-hydroxysteroid dehydrogenase (NAD+) / 3-oxoacyl-[acyl-carrier protein] reductase alpha subunit [K13370; EC 1.1.1.62, 1.1.1.239]

Name of this pathway: Fatty acid biosynthesis - Pseudophryne corroboree (corroboree frog)
KEGG pathway pcob00061
Class: Metabolism > Lipid metabolism

## Modules complete in this genome
  beta-Oxidation, acyl-CoA synthesis (M00086)
  Fatty acid biosynthesis, initiation (M00082)
  Fatty acid biosynthesis, elongation (M00083)
